Organism: Ferrimonas sediminicola. Proteins placed by automatic annotation (unreviewed entries).

Sub-pathway: IMP from 5-formamido-1-(5-phospho-D-ribosyl)imidazole-4-carboxamide
Step 1 of 1: IMP cyclohydrolase (EC 3.5.4.10); phosphoribosylaminoimidazolecarboxamide formyltransferase (EC 2.1.2.3). Genes: purH (FCL40_01810, A0A4U1BMG2)
  IMP + H2O = 5-formamido-1-(5-phospho-D-ribosyl)imidazole-4-carboxamide [RHEA:18445]
  (6R)-10-formyltetrahydrofolate + 5-amino-1-(5-phospho-beta-D-ribosyl)imidazole-4-carboxamide = 5-formamido-1-(5-phospho-D-ribosyl)imidazole-4-carboxamide + (6S)-5,6,7,8-tetrahydrofolate [RHEA:22192]

Sub-pathway: N(1)-(5-phospho-D-ribosyl)glycinamide from 5-phospho-alpha-D-ribose 1-diphosphate
Step 1 of 2: amidophosphoribosyltransferase (EC 2.4.2.14). Genes: purF (FCL40_06770, A0A4U1BF34)
  5-phospho-beta-D-ribosylamine + L-glutamate + diphosphate = 5-phospho-alpha-D-ribose 1-diphosphate + L-glutamine + H2O [RHEA:14905]
Step 2 of 2: phosphoribosylamine--glycine ligase (EC 6.3.4.13). Genes: purD (FCL40_01805, A0A4U1BKY9)
  5-phospho-beta-D-ribosylamine + glycine + ATP = N(1)-(5-phospho-beta-D-ribosyl)glycinamide + ADP + phosphate + H(+) [RHEA:17453]

Sub-pathway: N(2)-formyl-N(1)-(5-phospho-D-ribosyl)glycinamide from N(1)-(5-phospho-D-ribosyl)glycinamide (10-formyl THF route)
Step 1 of 1: phosphoribosylglycinamide formyltransferase 1 (EC 2.1.2.2). Genes: purN (FCL40_10375, A0A4U1BDI0)
  N(1)-(5-phospho-beta-D-ribosyl)glycinamide + (6R)-10-formyltetrahydrofolate = N(2)-formyl-N(1)-(5-phospho-beta-D-ribosyl)glycinamide + (6S)-5,6,7,8-tetrahydrofolate + H(+) [RHEA:15053]

Sub-pathway: 5-amino-1-(5-phospho-D-ribosyl)imidazole from N(2)-formyl-N(1)-(5-phospho-D-ribosyl)glycinamide
Step 1 of 2: phosphoribosylformylglycinamidine synthase (EC 6.3.5.3). Genes: purL (FCL40_03290, A0A4U1BNG0)
  N(2)-formyl-N(1)-(5-phospho-beta-D-ribosyl)glycinamide + L-glutamine + ATP + H2O = 2-formamido-N(1)-(5-O-phospho-beta-D-ribosyl)acetamidine + L-glutamate + ADP + phosphate + H(+) [RHEA:17129]
Step 2 of 2: phosphoribosylformylglycinamidine cyclo-ligase (EC 6.3.3.1). Genes: purM (FCL40_10370, A0A4U1BDZ7)
  2-formamido-N(1)-(5-O-phospho-beta-D-ribosyl)acetamidine + ATP = 5-amino-1-(5-phospho-beta-D-ribosyl)imidazole + ADP + phosphate + H(+) [RHEA:23032]

Sub-pathway: 5-amino-1-(5-phospho-D-ribosyl)imidazole-4-carboxylate from 5-amino-1-(5-phospho-D-ribosyl)imidazole (N5-CAIR route)
Step 1 of 2: 5-(carboxyamino)imidazole ribonucleotide synthase (EC 6.3.4.18). Genes: purK (FCL40_12465, A0A4U1BCT8)
  5-amino-1-(5-phospho-beta-D-ribosyl)imidazole + hydrogencarbonate + ATP = 5-carboxyamino-1-(5-phospho-D-ribosyl)imidazole + ADP + phosphate + 2 H(+) [RHEA:19317]
Step 2 of 2: 5-(carboxyamino)imidazole ribonucleotide mutase (EC 5.4.99.18). Genes: purE (FCL40_12460, A0A4U1BD77), purE (FCL40_16475, A0A4V5NUV9)
  5-carboxyamino-1-(5-phospho-D-ribosyl)imidazole + H(+) = 5-amino-1-(5-phospho-D-ribosyl)imidazole-4-carboxylate [RHEA:13193]

Sub-pathway: 5-amino-1-(5-phospho-D-ribosyl)imidazole-4-carboxamide from 5-amino-1-(5-phospho-D-ribosyl)imidazole-4-carboxylate
Step 1 of 2: phosphoribosylaminoimidazolesuccinocarboxamide synthase (EC 6.3.2.6). Genes: purC (FCL40_13685, A0A4U1BE00)
  5-amino-1-(5-phospho-D-ribosyl)imidazole-4-carboxylate + L-aspartate + ATP = (2S)-2-[5-amino-1-(5-phospho-beta-D-ribosyl)imidazole-4-carboxamido]succinate + ADP + phosphate + 2 H(+) [RHEA:22628]
Step 2 of 2: adenylosuccinate lyase (EC 4.3.2.2). Genes: purB (FCL40_09680, A0A4U1BD19)
  (2S)-2-[5-amino-1-(5-phospho-beta-D-ribosyl)imidazole-4-carboxamido]succinate = 5-amino-1-(5-phospho-beta-D-ribosyl)imidazole-4-carboxamide + fumarate [RHEA:23920]
  N(6)-(1,2-dicarboxyethyl)-AMP = fumarate + AMP [RHEA:16853]

Pathway: IMP biosynthesis via de novo pathway (purine metabolism) in Ferrimonas sediminicola.
